One subsystem of Chlorella Ohadii GEM (fayazsoleymani/c_ohadii_GEM), a genome-scale metabolic model of Chlorella ohadii: 4 reactions and 11 genes.

1. dTDP kinase, EC 2.7.4.6
   dTDP + ATP → dTTP + ADP  (cytoplasm)
   Genes: (KAI7844367.1 and KAI7845218.1 and KAI7845554.1) or KAI7839914.1 or KAI7840054.1

2. thymidylate synthase;5,10-methylenetetrahydrofolate:dUMP C-methyltransferase;dTMP synthase, EC 2.1.1.45
   dUMP + METHYLENE-THF-GLU-N → DIHYDROFOLATE-GLU-N + dTMP  (cytoplasm)
   Genes: KAI7835631.1 or KAI7835628.1

3. CDP reductase, EC 1.17.4.1
   CDP + Red-Thioredoxin → dCDP + Ox-Thioredoxin + H2O  (cytoplasm)
   Genes: KAI7841796.1 or KAI7836306.1 or KAI7846232.1 or KAI7846233.1

4. dCDP kinase, EC 2.7.4.6
   dCDP + ATP → ADP + dCTP  (cytoplasm)
   Genes: (KAI7844367.1 and KAI7845218.1 and KAI7845554.1) or KAI7839914.1 or KAI7840054.1

Genes: KAI7844367.1, KAI7845218.1, KAI7845554.1, KAI7839914.1, KAI7840054.1, KAI7835631.1, KAI7835628.1, KAI7841796.1, KAI7836306.1, KAI7846232.1, KAI7846233.1

Subsystem: pyrimidine deoxyribonucleotides de novo biosynthesis IV